Glutathione biosynthesis in Ustilago bromivora

Class: Sulfur metabolism. Proteins placed by automatic annotation (unreviewed entries).

Sub-pathway: glutathione from L-cysteine and L-glutamate
Step 1 of 2: glutamate--cysteine ligase (EC 6.3.2.2). Genes: UBRO2_05245 (A0A1K0HCM4)
  L-cysteine + L-glutamate + ATP = gamma-L-glutamyl-L-cysteine + ADP + phosphate + H(+) [RHEA:13285]
Step 2 of 2: glutathione synthase (EC 6.3.2.3). Genes: UBRO2_03839 (A0A1K0GD37)
  gamma-L-glutamyl-L-cysteine + glycine + ATP = glutathione + ADP + phosphate + H(+) [RHEA:13557]
